5-phospho-alpha-D-ribose 1-diphosphate biosynthesis in Turicimonas muris

Class: Metabolic intermediate biosynthesis. Proteins placed by automatic annotation (unreviewed entries).

Sub-pathway: 5-phospho-alpha-D-ribose 1-diphosphate from D-ribose 5-phosphate (route I)
Step 1 of 1: ribose-phosphate diphosphokinase (EC 2.7.6.1). Genes: prs (ADH67_04265, A0A227KQ93)
  D-ribose 5-phosphate + ATP = 5-phospho-alpha-D-ribose 1-diphosphate + AMP + H(+) [RHEA:15609]
